# Streptomycin biosynthesis - Chryseobacterium taihuense
KEGG pathway ctai00521
Organism: Chryseobacterium taihuense (Prokaryotes > Bacteria > Bacteroidota > Chryseobacterium)
Genes are placed on KEGG's reference pathway by orthology. The organism may not use every step.
Class: Metabolism > Biosynthesis of other secondary metabolites

Streptomycin is an aminocyclitol-aminoglycoside antibiotic produced by Streptomyces griseus. Streptomycin consists of aminocyclitol (streptidine), 6-deoxyhexose (streptose), and N-methyl-L-glucosamine moieties, which are formed by independent biosynthetic pathways. All of the moieties are derived from D-glucose. The streptidine moiety is synthesized via myo-inositol, which is then oxidized at C-1 and transaminated to give scyllo-inosamine. After phosphorylation, the compound is transamidinated by arginine. The same procedure is repeated at the C-3 position. The streptose moiety is made from D-glucose via a dTDP-glucose pathway. The exact biosynthetic route for the N-methyl-L-glucosamine moiety is unknown, though the biosynthetic gene cluster have been proposed.

dTDP-L-Rha biosynthesis, Glc-1P => dTDP-L-Rha (module M00793, complete in this genome)
(1) D-Glucose 1-phosphate => dTDP-glucose. dTTP + D-Glucose 1-phosphate <=> Diphosphate + dTDP-glucose (R02328, EC 2.7.7.24). Catalysed by glucose-1-phosphate thymidylyltransferase: rmlA (NCTC12078_02668), glmU (NCTC12078_01576).
(2) dTDP-glucose => dTDP-4-oxo-6-deoxy-D-glucose. dTDP-glucose <=> dTDP-4-oxo-6-deoxy-D-glucose + H2O (R06513, EC 4.2.1.46). Catalysed by dTDP-glucose 4,6-dehydratase: rfbB (NCTC12078_02669).
(3) dTDP-4-oxo-6-deoxy-D-glucose <=> dTDP-4-dehydro-beta-L-rhamnose (R06514, EC 5.1.3.13). Catalysed by dTDP-4-dehydrorhamnose 3,5-epimerase: rfbC (NCTC12078_00915).
(4) dTDP-4-dehydro-beta-L-rhamnose => dTDP-L-rhamnose. dTDP-L-rhamnose + NADP+ <=> dTDP-4-dehydro-beta-L-rhamnose + NADPH + H+ (R02777, EC 1.1.1.133). Catalysed by dTDP-4-dehydrorhamnose reductase: rmlD (NCTC12078_01871).

Further reactions
  D-Glucose 1-phosphate <=> D-Glucose 6-phosphate (R08639, EC 5.4.2.2). Catalysed by phosphoglucomutase: pgcA (NCTC12078_00655).
  D-Glucose => D-Glucose 6-phosphate. ATP + D-Glucose <=> ADP + D-Glucose 6-phosphate (R00299, EC 2.7.1.2). Catalysed by glucokinase: glk (NCTC12078_03479); glucokinase: glcK (NCTC12078_02077).

Compounds on the reference map, across all species
D-Glucose; D-Glucose 6-phosphate; D-Glucose 1-phosphate; myo-Inositol; Streptomycin; dTDP-4-dehydro-beta-L-rhamnose; 2,4,6/3,5-Pentahydroxycyclohexanone; dTDP-glucose; Streptidine 6-phosphate; Streptomycin 6-phosphate; 1-Amino-1-deoxy-scyllo-inositol; Dihydrostreptomycin 6-phosphate; 1-Amino-1-deoxy-scyllo-inositol 4-phosphate; 1-Guanidino-1-deoxy-scyllo-inositol 4-phosphate; 1D-1-Guanidino-3-amino-1,3-dideoxy-scyllo-inositol; dTDP-L-rhamnose; dTDP-L-dihydrostreptose; 1D-myo-Inositol 3-phosphate; 1-Guanidino-1-deoxy-scyllo-inositol; 1D-1-Guanidino-1-deoxy-3-dehydro-scyllo-inositol; O-(1->4)-alpha-L-Dihydrostreptosyl-streptidine 6-phosphate; NDP-N-methyl-L-glucosamine; N1-Amidinostreptamine 6-phosphate; dTDP-4-oxo-6-deoxy-D-glucose

Modules complete in this genome
  dTDP-L-Rha biosynthesis, Glc-1P => dTDP-L-Rha (M00793)

Related pathways
  Polyketide sugar unit biosynthesis
